Protein lipoylation via endogenous pathway in Idiomarina aquatica

Class: Protein modification. Proteins placed by automatic annotation (unreviewed entries).

Sub-pathway: protein N(6)-(lipoyl)lysine from octanoyl-[acyl-carrier-protein]
Step 1 of 2: lipoyl(octanoyl) transferase (EC 2.3.1.181). Genes: lipB (DEU29_104126, A0A4R6PQ06)
  octanoyl-[ACP] + L-lysyl-[protein] = N(6)-octanoyl-L-lysyl-[protein] + holo-[ACP] + H(+) [RHEA:17665]
Step 2 of 2: lipoyl synthase (EC 2.8.1.8). Genes: lipA (DEU29_104125, A0A4R6PKQ8)
  [[Fe-S] cluster scaffold protein carrying a second [4Fe-4S](2+) cluster] + N(6)-octanoyl-L-lysyl-[protein] + 2 oxidized [2Fe-2S]-[ferredoxin] + 2 S-adenosyl-L-methionine + 4 H(+) = [[Fe-S] cluster scaffold protein] + N(6)-[(R)-dihydrolipoyl]-L-lysyl-[protein] + 4 Fe(3+) + 2 hydrogen sulfide + 2 5'-deoxyadenosine + 2 L-methionine + 2 reduced [2Fe-2S]-[ferredoxin] [RHEA:16585]
